MapMan bin: Redox homeostasis > thiol-based redox regulation > thioredoxin activities > O-type thioredoxin
Species: Daucus carota
Database: MapMan bin assignment (PLAZA 5.0)
Identifier: 10.4.3.3
Parent bin: Redox homeostasis > thiol-based redox regulation > thioredoxin activities

Genes assigned to this bin (2):
- DCAR_001289
- DCAR_007780
